GMP biosynthesis via salvage pathway in Liquorilactobacillus nagelii

Class: Purine metabolism. Proteins placed by automatic annotation (unreviewed entries).

Sub-pathway: GMP from guanine
Step 1 of 1: hypoxanthine phosphoribosyltransferase (EC 2.4.2.8). Genes: BSQ50_01995 (A0A3S6QTH3)
  GMP + diphosphate = guanine + 5-phospho-alpha-D-ribose 1-diphosphate [RHEA:25424]
  IMP + diphosphate = hypoxanthine + 5-phospho-alpha-D-ribose 1-diphosphate [RHEA:17973]
